Pathway: D-Amino acid metabolism - Borrelia parkeri
KEGG pathway bpak00470
Organism: Borrelia parkeri (Prokaryotes > Bacteria > Spirochaetota > Borrelia)
The steps and any description are KEGG's general ones. This genome's genes are matched to them by orthology.
Class: Metabolism > Metabolism of other amino acids

Reactions
* L-Alanine <=> D-Alanine (R00401, EC 5.1.1.1). Catalysed by alanine racemase: X966_00770.
* D-Alanine => D-Alanyl-D-alanine. ATP + 2 D-Alanine <=> ADP + Orthophosphate + D-Alanyl-D-alanine (R01150, EC 6.3.2.4). Catalysed by D-alanine-D-alanine ligase: X966_00965.
* D-Glutamate => UDP-N-acetylmuramoyl-L-alanyl-D-glutamate. ATP + UDP-N-acetylmuramoyl-L-alanine + D-Glutamate <=> ADP + Orthophosphate + UDP-N-acetylmuramoyl-L-alanyl-D-glutamate (R02783, EC 6.3.2.9). Catalysed by UDP-N-acetylmuramoylalanine--D-glutamate ligase: X966_02960.
* L-Glutamate <=> D-Glutamate (R00260, EC 5.1.1.3). Catalysed by glutamate racemase: X966_00490.
